Organism: Schrenkiella parvula
Source: MapMan bin assignment (PLAZA 5.0)

Genes assigned to this bin (3):
- Sp3g15030
- Sp6g02130
- Sp7g14510

MapMan bin: Protein biosynthesis > ribosome biogenesis > large ribosomal subunit (LSU) > LSU proteome > component RPL19
Identifier: 17.1.2.1.20
Parent bin: Protein biosynthesis > ribosome biogenesis > large ribosomal subunit (LSU) > LSU proteome
